Organism: Cannabis sativa Purple Kush
Source: Csativa_pkCyc enzyme list, placed on PMN pathways by enzyme name (computationally predicted pathway/genome database)

Reaction steps:
1. formaldehyde + a tetrahydrofolate => a 5,10-methylenetetrahydrofolate + H2O (EC 2.1.2; spontaneous)
2. a 5,10-methylenetetrahydrofolate + NADP+ <=> a 5,10-methenyltetrahydrofolate + NADPH (EC 1.5.1.5)
   enzyme: methylenetetrahydrofolate dehydrogenase, encoded by PK10006.1, PK18392.1, PK10191.1, PK02613.1, PK06433.1, PK27658.1
3. a 5,10-methenyltetrahydrofolate + H2O <=> an N10-formyltetrahydrofolate + H+ (EC 3.5.4.9)
   enzyme: methenyltetrahydrofolate cyclohydrolase, encoded by PK10006.1, PK18392.1, PK10191.1, PK02613.1, PK06433.1, PK27658.1
4. an N10-formyltetrahydrofolate + H2O => a tetrahydrofolate + formate + H+ (EC 3.5.1.10)
   enzyme: formyltetrahydrofolate deformylase, encoded by PK17743.1

Genes (7): PK10006.1, PK18392.1, PK10191.1, PK02613.1, PK06433.1, PK27658.1, PK17743.1

This is the pathway formaldehyde oxidation VII (THF pathway)

Identifier: PWY-7909
Pathway class: Formaldehyde Oxidation
Linked pathways: formate -> formate assimilation into 5,10-methylenetetrahydrofolate -> formate oxidation to CO2
Evidence in the reference record: computational
